Tetrahydrofolylpolyglutamate biosynthesis in Balaeniceps rex

Class: Cofactor biosynthesis. Proteins placed by automatic annotation (unreviewed entries).

Member: tetrahydrofolate synthase (EC 6.3.2.17). Genes: Fpgs (BALREX_R08684, A0A7L2UXE4)
  (6S)-5,6,7,8-tetrahydrofolyl-(gamma-L-Glu)(n) + L-glutamate + ATP = (6S)-5,6,7,8-tetrahydrofolyl-(gamma-L-Glu)(n+1) + ADP + phosphate + H(+) [RHEA:10580]
